Photosynthesis > photophosphorylation > cyclic electron flow > PGR5-PGRL1 complex
Ceratophyllum demersum, MapMan bin assignment (PLAZA 5.0)

Identifier: 1.1.6.1
Parent bin: Photosynthesis > photophosphorylation > cyclic electron flow
Child terms with annotated genes: Photosynthesis > photophosphorylation > cyclic electron flow > PGR5-PGRL1 complex > component PGR5 (2); Photosynthesis > photophosphorylation > cyclic electron flow > PGR5-PGRL1 complex > component PGRL1 (3)

Photosynthesis > photophosphorylation > cyclic electron flow > PGR5-PGRL1 complex > component PGR5 (2):
CDE04G3689, CDE02G2944

Photosynthesis > photophosphorylation > cyclic electron flow > PGR5-PGRL1 complex > component PGRL1 (3):
CDE07G1293 CDE04G2291 CDE07G1747
